Pyridoxal 5'-phosphate biosynthesis in Micromonospora kangleipakensis

Class: Cofactor biosynthesis. Proteins placed by automatic annotation (unreviewed entries).

Member: pyridoxal 5'-phosphate synthase (glutamine hydrolyzing) (EC 4.3.3.6). Genes: pdxS (EV384_3200, A0A4Q8BC70)
  aldehydo-D-ribose 5-phosphate + D-glyceraldehyde 3-phosphate + L-glutamine = pyridoxal 5'-phosphate + L-glutamate + phosphate + 3 H2O + H(+) [RHEA:31507]
Member: pyridoxal 5'-phosphate synthase (glutamine hydrolyzing) (EC 4.3.3.6); glutaminase (EC 3.5.1.2). Genes: pdxT (EV384_3201, A0A4Q8BAC3)
  aldehydo-D-ribose 5-phosphate + D-glyceraldehyde 3-phosphate + L-glutamine = pyridoxal 5'-phosphate + L-glutamate + phosphate + 3 H2O + H(+) [RHEA:31507]
  L-glutamine + H2O = L-glutamate + NH4(+) [RHEA:15889]
